Organism: Utricularia gibba
Source: MapMan bin assignment (PLAZA 5.0)

Component PIG-M (1):
unitig_736.g22586

Stabilizing component PIG-X (1):
unitig_21.g20893

MapMan bin: Protein modification > lipidation > glycophosphatidylinositol (GPI) anchor addition > GPI pre-assembly > mannosyltransferase-I complex
Identifier: 18.3.4.1.3
Parent bin: Protein modification > lipidation > glycophosphatidylinositol (GPI) anchor addition > GPI pre-assembly
Child terms with annotated genes: Protein modification > lipidation > glycophosphatidylinositol (GPI) anchor addition > GPI pre-assembly > mannosyltransferase-I complex > alpha-1,4-mannosyltransferase component PIG-M (1); Protein modification > lipidation > glycophosphatidylinositol (GPI) anchor addition > GPI pre-assembly > mannosyltransferase-I complex > stabilizing component PIG-X (1)
